ecModel_batch_curated (Yeast-Species-GEMs, ec_Eremothecium_sinecaudum_GEM): Valine, leucine and isoleucine biosynthesis
Organism: Eremothecium sinecaudum
30 reactions and 12 genes.

- H+ + 2 pyruvate -> 2-acetyllactic acid + CO2 in the mitochondrion. acetolactate synthase (EC 2.2.1.6), encoded by (ILV6 and ILV2) or ILV2.
- 2-acetyllactic acid [mitochondrion] + H+ [mitochondrion] + NADPH [mitochondrion] + 0.00028345 prot_A0A109UZP0 [cytoplasm] -> (R)-2,3-dihydroxy-3-methylbutanoate [mitochondrion] + NADP(+) [mitochondrion]. acetohydroxy acid isomeroreductase (No1), encoded by ILV5.
- (R)-2,3-dihydroxy-3-methylbutanoate -> 3-methyl-2-oxobutanoate + H2O in the mitochondrion. dihydroxy-acid dehydratase (2,3-dihydroxy-3-methylbutanoate) (EC 4.2.1.9), encoded by ILV3.
- 3-methyl-2-oxobutanoate + acetyl-CoA + H2O -> 2-isopropylmalate + CoA + H+ in the mitochondrion. 2-isopropylmalate synthase (EC 2.3.3.13), encoded by LEU4.
- 3-methyl-2-oxobutanoate [mitochondrion] + L-glutamate [mitochondrion] + 2.584e-07 prot_A0A0X8HUY9 [cytoplasm] -> 2-oxoglutarate [mitochondrion] + L-valine [mitochondrion]. valine transaminase, mitochondiral (reversible) (No1), encoded by BAT1.
- 2-oxoglutarate [mitochondrion] + L-isoleucine [mitochondrion] + 2.584e-07 prot_A0A0X8HUY9 [cytoplasm] -> (S)-3-methyl-2-oxopentanoate [mitochondrion] + L-glutamate [mitochondrion]. isoleucine transaminase (No1), encoded by BAT1.
- (S)-3-methyl-2-oxopentanoate [mitochondrion] + L-glutamate [mitochondrion] + 2.584e-07 prot_A0A0X8HUY9 [cytoplasm] -> 2-oxoglutarate [mitochondrion] + L-isoleucine [mitochondrion]. isoleucine transaminase (reversible) (No1), encoded by BAT1.
- 2-oxoglutarate [mitochondrion] + L-leucine [mitochondrion] + 3.0933e-07 prot_A0A0X8HUY9 [cytoplasm] -> 4-methyl-2-oxopentanoate [mitochondrion] + L-glutamate [mitochondrion]. leucine transaminase (No1), encoded by BAT1.
- 4-methyl-2-oxopentanoate [mitochondrion] + L-glutamate [mitochondrion] + 2.584e-07 prot_A0A0X8HUY9 [cytoplasm] -> 2-oxoglutarate [mitochondrion] + L-leucine [mitochondrion]. leucine transaminase (reversible) (No1), encoded by BAT1.
- 2-oxoglutarate [mitochondrion] + L-valine [mitochondrion] + 2.2474e-07 prot_A0A0X8HUY9 [cytoplasm] -> 3-methyl-2-oxobutanoate [mitochondrion] + L-glutamate [mitochondrion]. valine transaminase, mitochondiral (No1), encoded by BAT1.
- L-serine -> ammonium + pyruvate in the cytoplasm. L-serine deaminase (EC 4.3.1.17, 4.3.1.19), encoded by CHA1.
- L-threonine -> 2-oxobutanoate + ammonium in the cytoplasm. L-threonine deaminase (EC 4.3.1.17, 4.3.1.19), encoded by CHA1.
- (2S)-2-isopropyl-3-oxosuccinate [mitochondrion] + H+ [mitochondrion] + 2.2474e-07 prot_A0A0X8HUY9 [cytoplasm] -> 4-methyl-2-oxopentanoate [mitochondrion] + CO2 [mitochondrion]. 2-oxo-4-methyl-3-carboxypentanoate decarboxylation (No1), encoded by BAT1.
- L-threonine [mitochondrion] + 9.6787e-07 prot_A0A109UYD6 [cytoplasm] -> 2-oxobutanoate [mitochondrion] + ammonium [mitochondrion]. L-threonine deaminase (No1), encoded by ILV1.
- 2-oxobutanoate + H+ + pyruvate -> (S)-2-acetyl-2-hydroxybutanoate + CO2 in the mitochondrion. 2-aceto-2-hydroxybutanoate synthase (EC 2.2.1.6), encoded by (ILV6 and ILV2) or ILV2.
- (S)-2-acetyl-2-hydroxybutanoate [mitochondrion] + H+ [mitochondrion] + NADPH [mitochondrion] + 0.00028345 prot_A0A109UZP0 [cytoplasm] -> (2R,3R)-2,3-dihydroxy-3-methylpentanoate [mitochondrion] + NADP(+) [mitochondrion]. ketol-acid reductoisomerase (2-aceto-2-hydroxybutanoate) (No1), encoded by ILV5.
- (2R,3R)-2,3-dihydroxy-3-methylpentanoate -> (S)-3-methyl-2-oxopentanoate + H2O in the mitochondrion. dihydroxy-acid dehydratase (2,3-dihydroxy-3-methylpentanoate) (EC 4.2.1.9), encoded by ILV3.
- 3-methyl-2-oxobutanoate + acetyl-CoA + H2O -> 2-isopropylmalate + CoA + H+ in the cytoplasm. 2-isopropylmalate synthase (EC 2.3.3.13), encoded by LEU4 or LEU9.
- 2-isopropylmalate + 2.9965e-05 prot_A0A0X8HVM0 -> 2-isopropylmaleic acid + H2O in the cytoplasm. 2-isopropylmalate hydratase (reversible) (No1), encoded by LEU1.
- 2-isopropylmaleic acid + H2O + 2.9965e-05 prot_A0A0X8HVM0 -> 2-isopropylmalate in the cytoplasm. 2-isopropylmalate hydratase (No1), encoded by LEU1.
- 2-isopropylmaleic acid + H2O + 2.9965e-05 prot_A0A0X8HVM0 -> (2R,3S)-3-isopropylmalate in the cytoplasm. 3-isopropylmalate dehydratase (reversible) (No1), encoded by LEU1.
- (2R,3S)-3-isopropylmalate + NAD -> (2S)-2-isopropyl-3-oxosuccinate + H+ + NADH in the cytoplasm. 3-isopropylmalate dehydrogenase (EC 1.1.1.85), encoded by LEU2.
- (2S)-2-isopropyl-3-oxosuccinate + H+ -> 4-methyl-2-oxopentanoate + CO2 in the cytoplasm. 2-oxo-4-methyl-3-carboxypentanoate decarboxylation (EC 2.6.1.42), encoded by BAT2.
- 4-methyl-2-oxopentanoate + L-glutamate -> 2-oxoglutarate + L-leucine in the cytoplasm. leucine transaminase (reversible) (EC 2.6.1.42), encoded by BAT2.
- 2-oxoglutarate + L-isoleucine -> (S)-3-methyl-2-oxopentanoate + L-glutamate in the cytoplasm. isoleucine transaminase (EC 2.6.1.42), encoded by BAT2.
- (S)-3-methyl-2-oxopentanoate + L-glutamate -> 2-oxoglutarate + L-isoleucine in the cytoplasm. isoleucine transaminase (reversible) (EC 2.6.1.42), encoded by BAT2.
- 2-oxoglutarate + L-leucine -> 4-methyl-2-oxopentanoate + L-glutamate in the cytoplasm. leucine transaminase (EC 2.6.1.42), encoded by BAT2.
- 3-methyl-2-oxobutanoate + L-glutamate -> 2-oxoglutarate + L-valine in the cytoplasm. valine transaminase (reversible) (EC 2.6.1.42), encoded by BAT2.
- 2-oxoglutarate + L-valine -> 3-methyl-2-oxobutanoate + L-glutamate in the cytoplasm. valine transaminase (EC 2.6.1.42), encoded by BAT2.
- (2R,3S)-3-isopropylmalate + 2.9965e-05 prot_A0A0X8HVM0 -> 2-isopropylmaleic acid + H2O in the cytoplasm. 3-isopropylmalate dehydratase (No1), encoded by LEU1.